Transport in Giesbergeria anulus ATCC 35958
Subsystem of EMBL GEMs Giesbergeria anulus ATCC 35958, a genome-scale metabolic model of Giesbergeria anulus ATCC 35958. It holds 40 reactions and 33 genes.
The model file names no subsystems; reactions are grouped by the subsystem or pathway that their identifiers have in BiGG, VMH, KEGG or MetaCyc, so a group may be only a fragment of its pathway.

1. 2 Phosphoglycolate transport inout via proton symport
   H+ [extracellular space] + 2-Phosphoglycolate [extracellular space] ⇌ 2-Phosphoglycolate [cytosol] + H+ [cytosol]

2. 5 Methylthio D ribose transport inout via proton symport
   5-Methylthio-D-ribose [extracellular space] + H+ [extracellular space] ⇌ 5-Methylthio-D-ribose [cytosol] + H+ [cytosol]

3. L-alanine transport via ABC system
   ATP [cytosol] + H2O [cytosol] + L-Alanine [extracellular space] → ADP [cytosol] + L-Alanine [cytosol] + H+ [cytosol] + Phosphate [cytosol]
   Genes: WP_091453408.1 and WP_091453410.1 and WP_091453419.1 and WP_091453421.1 and WP_091454917.1

4. L-aspartate transport via ABC system, EC 3.6.3.21
   ATP [cytosol] + H2O [cytosol] + L-Aspartate [extracellular space] → ADP [cytosol] + L-Aspartate [cytosol] + H+ [cytosol] + Phosphate [cytosol]
   Genes: WP_091455218.1 and WP_091455222.1 and WP_091455225.1 and WP_091455228.1

5. Butanesulfonate transport via ABC system
   ATP [cytosol] + H2O [cytosol] + Butanesulfonate [extracellular space] → ADP [cytosol] + H+ [cytosol] + Phosphate [cytosol] + Butanesulfonate [cytosol]

6. Cadminum transport out via antiport
   Cadmium [cytosol] + H+ [extracellular space] + Potassium [extracellular space] → H+ [cytosol] + Potassium [cytosol] + Cadmium [extracellular space]
   Genes: WP_091451647.1

7. Citrate transport in via Mn complex
   Citrate [extracellular space] + H+ [extracellular space] + Mn2+ [extracellular space] → Citrate [cytosol] + H+ [cytosol] + Mn2+ [cytosol]

8. Citrate transport in via Ni complex
   Citrate [extracellular space] + H+ [extracellular space] + Nickel [extracellular space] → Citrate [cytosol] + H+ [cytosol] + Nickel [cytosol]

9. Chromate transport out via proton antiport
   H+ [extracellular space] + Chromate [cytosol] → H+ [cytosol] + Chromate [extracellular space]
   Genes: WP_091458240.1

10. Copper export via ATPase, EC 3.6.3.4
   ATP [cytosol] + Cu2+ [cytosol] + H2O [cytosol] → ADP [cytosol] + H+ [cytosol] + Phosphate [cytosol] + Cu2+ [extracellular space]
   Genes: WP_091458172.1

11. L cystine transport via ABC system
   ATP [cytosol] + H2O [cytosol] + L-Cystathionine [extracellular space] → ADP [cytosol] + L-Cystathionine [cytosol] + H+ [cytosol] + Phosphate [cytosol]

12. Ethanesulfonate transport via ABC system
   ATP [cytosol] + H2O [cytosol] + Ethanesulfonate [extracellular space] → ADP [cytosol] + H+ [cytosol] + Phosphate [cytosol] + Ethanesulfonate [cytosol]

13. Folate transport via proton simport
   H+ [extracellular space] + Folate [extracellular space] ⇌ H+ [cytosol] + Folate [cytosol]

14. Formate transport in via proton symport
   Formate [extracellular space] + H+ [extracellular space] → Formate [cytosol] + H+ [cytosol]
   Genes: WP_091456104.1

15. D-fructose transport via PEP:Pyr PTS
   Phosphoenolpyruvate [cytosol] + D-Fructose [extracellular space] → D-Fructose 1-phosphate [cytosol] + Pyruvate [cytosol]
   Genes: WP_091456765.1

16. L-glutamate transport via ABC system, EC 3.6.3.21
   ATP [cytosol] + H2O [cytosol] + L-Glutamate [extracellular space] → ADP [cytosol] + L-Glutamate [cytosol] + H+ [cytosol] + Phosphate [cytosol]
   Genes: WP_091455218.1 and WP_091455222.1 and WP_091455225.1 and WP_091455228.1

17. Ydroxyphenylacetate transport in via proton symporter
   H+ [extracellular space] + 4-Hydroxyphenylacetate [extracellular space] ⇌ H+ [cytosol] + 4-Hydroxyphenylacetate [cytosol]

18. L-isoleucine transport via ABC system
   ATP [cytosol] + H2O [cytosol] + L-Isoleucine [extracellular space] → ADP [cytosol] + H+ [cytosol] + L-Isoleucine [cytosol] + Phosphate [cytosol]
   Genes: WP_091453408.1 and WP_091453410.1 and WP_091453419.1 and WP_091453421.1 and WP_091454917.1

19. Isethionate transport via ABC system
   ATP [cytosol] + H2O [cytosol] + Isethionate [extracellular space] → ADP [cytosol] + H+ [cytosol] + Phosphate [cytosol] + Isethionate [cytosol]

20. Potassium ABC transporter, EC 3.6.3.12
   ATP [cytosol] + H2O [cytosol] + Potassium [extracellular space] → ADP [cytosol] + H+ [cytosol] + Potassium [cytosol] + Phosphate [cytosol]
   Genes: WP_091458023.1 and WP_091458025.1 and WP_091458028.1

21. Potassium transport via uniport (facilitated diffusion)
   Potassium [extracellular space] → Potassium [cytosol]
   Genes: WP_091458785.1

22. L-leucine transport via ABC system
   ATP [cytosol] + H2O [cytosol] + L-Leucine [extracellular space] → ADP [cytosol] + H+ [cytosol] + L-Leucine [cytosol] + Phosphate [cytosol]
   Genes: WP_091453408.1 and WP_091453410.1 and WP_091453419.1 and WP_091453421.1 and WP_091454917.1

23. MAN6P transport inout via proton symport
   H+ [extracellular space] + D-Mannose 6-phosphate [extracellular space] ⇌ H+ [cytosol] + D-Mannose 6-phosphate [cytosol]

24. L-methionine transport via ABC system
   ATP [cytosol] + H2O [cytosol] + L-Methionine [extracellular space] → ADP [cytosol] + H+ [cytosol] + L-Methionine [cytosol] + Phosphate [cytosol]
   Genes: WP_091452004.1 and WP_091452008.1 and WP_091452012.1

25. Magnesium transport in/out via permease (no H+)
   Magnesium [extracellular space] → Magnesium [cytosol]
   Genes: WP_091458030.1

26. O-antigen unit (O5) translocase
   H+ [periplasm] + Undecaprenyl diphosphate galactose-rhamnose-mannose-abequose-acetyl [cytosol] → H+ [cytosol] + Undecaprenyl diphosphate galactose-rhamnose-mannose-abequose-acetyl [periplasm]

27. O-antigen unit (O5) translocase
   Undecaprenyl diphosphate galactose-rhamnose-mannose-abequose-acetyl [periplasm] → Undecaprenyl diphosphate galactose-rhamnose-mannose-abequose-acetyl [extracellular space]

28. Octadecanoate transport via proton symport
   H+ [periplasm] + Octadecanoate (n-C18:0) [periplasm] → H+ [cytosol] + Octadecanoate (n-C18:0) [cytosol]
   Genes: WP_091454417.1

29. Octadecenoate transport via proton symport
   H+ [periplasm] + Octadecenoate (n-C18:1) [periplasm] → H+ [cytosol] + Octadecenoate (n-C18:1) [cytosol]
   Genes: WP_091454417.1

30. Phosphate transport via ABC system, EC 3.6.3.27
   ATP [cytosol] + H2O [cytosol] + Phosphate [extracellular space] → ADP [cytosol] + H+ [cytosol] + 2 Phosphate [cytosol]
   Genes: WP_091453631.1 and WP_091453635.1 and WP_091453638.1 and WP_091454830.1

31. Sulfate transport in via proton symport
   H+ [extracellular space] + Sulfate [extracellular space] → H+ [cytosol] + Sulfate [cytosol]
   Genes: WP_091454516.1 or WP_091459188.1 or WP_091459269.1

32. Sulfur diffusion
   Sulfur [extracellular space] ⇌ Sulfur [cytosol]
   Genes: none (spontaneous)

33. Sulfoacetate transport via ABC system
   ATP [cytosol] + H2O [cytosol] + Sulfoacetate [extracellular space] → ADP [cytosol] + H+ [cytosol] + Phosphate [cytosol] + Sulfoacetate [cytosol]

34. Sulfate transport via ABC system, EC 3.6.3.25
   ATP [cytosol] + H2O [cytosol] + Sulfate [extracellular space] → ADP [cytosol] + H+ [cytosol] + Phosphate [cytosol] + Sulfate [cytosol]
   Genes: WP_091454516.1

35. Thiosulfate transport via ABC system, EC 3.6.3.25
   ATP [cytosol] + H2O [cytosol] + Thiosulfate [extracellular space] → ADP [cytosol] + H+ [cytosol] + Phosphate [cytosol] + Thiosulfate [cytosol]
   Genes: WP_091454516.1

36. L-valine transport via ABC system
   ATP [cytosol] + H2O [cytosol] + L-Valine [extracellular space] → ADP [cytosol] + H+ [cytosol] + Phosphate [cytosol] + L-Valine [cytosol]
   Genes: WP_091453408.1 and WP_091453410.1 and WP_091453419.1 and WP_091453421.1 and WP_091454917.1

37. Citrate transport in via Zn complex
   Citrate [extracellular space] + H+ [extracellular space] + Zinc [extracellular space] → Citrate [cytosol] + H+ [cytosol] + Zinc [cytosol]

38. Zinc transport out via antiport
   Zinc [cytosol] + H+ [extracellular space] + Potassium [extracellular space] → H+ [cytosol] + Potassium [cytosol] + Zinc [extracellular space]
   Genes: WP_091451647.1

39. Cobalt transport via ABC system
   ATP [cytosol] + H2O [cytosol] + Co2+ [extracellular space] → ADP [cytosol] + Co2+ [cytosol] + H+ [cytosol] + Phosphate [cytosol]
   Genes: WP_091455085.1 and WP_091455087.1 and WP_091455089.1

40. Cobalt (Co+2) transport via diffusion (extracellular to cytoplasm)
   Co2+ [cytosol] ⇌ Co2+ [extracellular space]
   Genes: WP_091458030.1

Genes: WP_091453408.1, WP_091453410.1, WP_091453419.1, WP_091453421.1, WP_091454917.1, WP_091455218.1, WP_091455222.1, WP_091455225.1, WP_091455228.1, WP_091451647.1, WP_091455085.1, WP_091455087.1, WP_091455089.1, WP_091458030.1, WP_091458240.1, WP_091458172.1, WP_091456104.1, WP_091456765.1, WP_091458023.1, WP_091458025.1, WP_091458028.1, WP_091458785.1, WP_091452004.1, WP_091452008.1, WP_091452012.1, WP_091454417.1, WP_091453631.1, WP_091453635.1, WP_091453638.1, WP_091454830.1, WP_091454516.1, WP_091459188.1, WP_091459269.1